Organism: Microthlaspi erraticum. Proteins placed by automatic annotation (unreviewed entries).

Member: tRNA 4-demethylwyosine synthase (AdoMet-dependent) (EC 4.1.3.44). Genes: MERR_LOCUS29901 (A0A6D2JTL5)
  N(1)-methylguanosine(37) in tRNA(Phe) + pyruvate + S-adenosyl-L-methionine = 4-demethylwyosine(37) in tRNA(Phe) + 5'-deoxyadenosine + L-methionine + CO2 + H2O [RHEA:36347]
Member: tRNA(Phe) 7-[(3-amino-3-carboxypropyl)-4-demethylwyosine(37)-N(4)]-methyltransferase (EC 2.1.1.282); tRNA(Phe) (4-demethylwyosine(37)-C(7)) aminocarboxypropyltransferase (EC 2.5.1.114). Genes: MERR_LOCUS41554 (A0A6D2KLZ7)
  4-demethyl-7-[(3S)-3-amino-3-carboxypropyl]wyosine(37) in tRNA(Phe) + S-adenosyl-L-methionine = 7-[(3S)-3-amino-3-carboxypropyl]wyosine(37) in tRNA(Phe) + S-adenosyl-L-homocysteine + H(+) [RHEA:36635]
  4-demethylwyosine(37) in tRNA(Phe) + S-adenosyl-L-methionine = 4-demethyl-7-[(3S)-3-amino-3-carboxypropyl]wyosine(37) in tRNA(Phe) + S-methyl-5'-thioadenosine + H(+) [RHEA:36355]

Pathway: wybutosine-tRNA(Phe) biosynthesis (trna modification) in Microthlaspi erraticum.
